DTDP-L-rhamnose biosynthesis in Clostridium gasigenes

Class: Carbohydrate biosynthesis. Proteins placed by automatic annotation (unreviewed entries).

Member: dTDP-4-dehydrorhamnose 3,5-epimerase (EC 5.1.3.13). Genes: SAMN04488529_10140 (A0A1H0LA44)
  dTDP-4-dehydro-6-deoxy-alpha-D-glucose = dTDP-4-dehydro-beta-L-rhamnose [RHEA:16969]
Other members. Genes: SAMN04488529_10141 (A0A1H0LAB5)
